Organism: Acer truncatum
Source: MapMan bin assignment (PLAZA 5.0)

Glycinebetaine biosynthesis (2):
Atru.chr9.2399, Atru.BG.24.p

MapMan bin: Secondary metabolism > betaines
Identifier: 9.3
Parent bin: Secondary metabolism
Child terms with annotated genes: Secondary metabolism > betaines > glycinebetaine biosynthesis (2)
